Regulon: Bradi1g77217 targets
Species: Brachypodium distachyon
Database: PlantRegMap
Method: promoter motif matches that lie in conserved elements or pass the FunTFBS conservation filter

Targets with a functional binding site (FunTFBS) (21):
Bradi1g11600, Bradi1g19860, Bradi1g19870, Bradi1g33190, Bradi1g36330, Bradi1g38360, Bradi1g48220, Bradi1g54720, Bradi1g70942, Bradi1g77460, Bradi2g10550, Bradi2g27322, Bradi2g37860, Bradi2g43660, Bradi2g51830, Bradi3g28350, Bradi3g40596, Bradi4g18232, Bradi4g20600, Bradi4g41270, Bradi4g42810

Targets with a motif in a conserved element (55):
Bradi3g39886, Bradi1g12230, Bradi3g04510, Bradi1g47519, Bradi1g77080, Bradi5g15587, Bradi2g08790, Bradi1g32317, Bradi3g05755, Bradi1g23390, Bradi3g02612, Bradi1g35510, Bradi3g46805, Bradi1g56651, Bradi4g18203, Bradi5g21950, Bradi4g32200, Bradi5g15840, Bradi3g19020, Bradi5g26340, Bradi1g21990, Bradi1g69140, Bradi5g12375, Bradi3g41211, Bradi1g18760,
Bradi5g11247, Bradi3g18280, Bradi2g59083, Bradi3g40679, Bradi1g05346, Bradi2g46197, Bradi1g09370, Bradi2g51255, Bradi2g45130, Bradi4g29796, Bradi5g12530, Bradi3g02786, Bradi3g42360, Bradi1g52000, Bradi3g43730, Bradi3g52790, Bradi4g01610, Bradi2g32230, Bradi3g36544, Bradi5g13800, Bradi1g22790, Bradi5g27467, Bradi2g15540, Bradi5g13790, Bradi1g78710,
Bradi2g11040, Bradi3g49370, Bradi3g57300, Bradi1g53105, Bradi2g53150
